Organism: Blastobotrys ciferrii. Proteins placed by automatic annotation (unreviewed entries).

Other members. Genes: TRICI_004758 (A0A642V5W8), TRICI_000555 (A0A642VD11)

Pathway: oxidative phosphorylation (energy metabolism) in Blastobotrys ciferrii.
